Cytoskeleton organisation > microfilament network > myosin microfilament-based motor protein activities
Zostera marina, MapMan bin assignment (PLAZA 5.0)

Identifier: 20.2.4
Parent bin: Cytoskeleton organisation > microfilament network
Child terms with annotated genes: Cytoskeleton organisation > microfilament network > myosin microfilament-based motor protein activities > class XI myosin (10); Cytoskeleton organisation > microfilament network > myosin microfilament-based motor protein activities > class VIII myosin (5); Cytoskeleton organisation > microfilament network > myosin microfilament-based motor protein activities > myosin receptor (MyoB) (3); Cytoskeleton organisation > microfilament network > myosin microfilament-based motor protein activities > myosin adaptor protein (MadA) (5); Cytoskeleton organisation > microfilament network > myosin microfilament-based motor protein activities > myosin adaptor protein (MadB) (4)

Cytoskeleton organisation > microfilament network > myosin microfilament-based motor protein activities > class XI myosin (10):
- Zosma05g03070
- Zosma04g06950
- Zosma05g27370
- Zosma05g14180
- Zosma05g03040
- Zosma04g06210
- Zosma06g17540
- Zosma04g25850
- Zosma02g16050
- Zosma03g27480

Cytoskeleton organisation > microfilament network > myosin microfilament-based motor protein activities > class VIII myosin (5):
- Zosma01g21840
- Zosma03g15890
- Zosma03g18910
- Zosma03g21180
- Zosma05g20550

Cytoskeleton organisation > microfilament network > myosin microfilament-based motor protein activities > myosin receptor (MyoB) (3):
Zosma03g35430, Zosma05g22810, Zosma06g23800

Cytoskeleton organisation > microfilament network > myosin microfilament-based motor protein activities > myosin adaptor protein (MadA) (5):
Zosma01g29070, Zosma03g30470, Zosma04g20640, Zosma05g24940, Zosma06g07980

Cytoskeleton organisation > microfilament network > myosin microfilament-based motor protein activities > myosin adaptor protein (MadB) (4):
Zosma03g28280, Zosma03g28300, Zosma05g27510, Zosma06g06540
